Selenocompound metabolism - Nocardioides dongxiaopingii
KEGG pathway noo00450
Organism: Nocardioides dongxiaopingii (Prokaryotes > Bacteria > Actinomycetota > Nocardioides)
Genes are placed on KEGG's reference pathway by orthology. The organism may not use every step.
Class: Metabolism > Metabolism of other amino acids

Reactions:
- L-Selenocysteine => L-Alanine + Hydrogen selenide. L-Selenocysteine + Reduced acceptor <=> Hydrogen selenide + L-Alanine + Acceptor (R03599, EC 4.4.1.16). Catalysed by cysteine desulfurase / selenocysteine lyase: FE634_09900.
- Selenate => Adenylyl selenate. ATP + Selenate <=> Diphosphate + Adenylyl selenate (R04929, EC 2.7.7.4). Catalysed by sulfate adenylyltransferase subunit 1: FE634_18145; sulfate adenylyltransferase subunit 2: cysD (FE634_18140); sulfate adenylyltransferase: cysC (FE634_18125).
- L-Selenocysteine => L-Selenocystathionine. O-Phosphorylhomoserine + L-Selenocysteine <=> L-Selenocystathionine + Orthophosphate (R04944, EC 2.5.1.48). Catalysed by cystathionine gamma-synthase: FE634_05865, FE634_14915.
- L-Selenocystathionine => Selenohomocysteine. L-Selenocystathionine + H2O <=> Selenohomocysteine + Ammonia + Pyruvate (R04941, EC 4.4.1.13). Catalysed by cysteine-S-conjugate beta-lyase: FE634_20515.
- Selenohomocysteine => L-Selenomethionine. Selenohomocysteine + 5-Methyltetrahydropteroyltri-L-glutamate <=> L-Selenomethionine + Tetrahydropteroyltri-L-glutamate (R09365, EC 2.1.1.13). Catalysed by 5-methyltetrahydrofolate--homocysteine methyltransferase: metH (FE634_10335).
- L-Selenomethionine => Selenomethionyl-tRNA(Met). ATP + L-Selenomethionine + tRNA(Met) <=> AMP + Diphosphate + Selenomethionyl-tRNA(Met) (R04773, EC 6.1.1.10). Catalysed by methionyl-tRNA synthetase: FE634_05195.
- L-Selenocysteine => L-Selenocystathionine. O-Succinyl-L-homoserine + L-Selenocysteine <=> L-Selenocystathionine + Succinate (R04946, EC 2.5.1.48). Catalysed by cystathionine gamma-synthase: FE634_05865, FE634_14915.
- Selenite => Hydrogen selenide. Hydrogen selenide + 3 NADP+ + 3 H2O <=> Selenite + 3 NADPH + 5 H+ (R03596, EC 1.8.1.9). Catalysed by thioredoxin reductase (NADPH): FE634_06095, trxB (FE634_21195).
- Methylselenic acid => Methaneselenol. 2 NADPH + 2 H+ + Methylselenic acid <=> 2 NADP+ + 2 H2O + Methaneselenol (R09372, EC 1.8.1.9). Catalysed by thioredoxin reductase (NADPH): FE634_06095, trxB.
